A KEGG organism pathway
Organism: Aotus nancymaae (Ma's night monkey) (Eukaryotes > Animals > Mammals > Primates)
Genes are placed on KEGG's reference pathway by orthology. The organism may not use every step.

Reaction sequence 1
1) Glycine => 5-Aminolevulinate. Succinyl-CoA + Glycine <=> 5-Aminolevulinate + CoA + CO2 (R00830, EC 2.3.1.37). Catalysed by 5-aminolevulinate synthase: ALAS1 (105722887), ALAS2 (105730480).
2) 5-Aminolevulinate => Porphobilinogen. 2 5-Aminolevulinate <=> Porphobilinogen + 2 H2O (R00036, EC 4.2.1.24). Catalysed by porphobilinogen synthase: ALAD (105723700).
3) Porphobilinogen => Hydroxymethylbilane. 4 Porphobilinogen + H2O <=> Hydroxymethylbilane + 4 Ammonia (R00084, EC 2.5.1.61). Catalysed by hydroxymethylbilane synthase: HMBS (105729525).
4) Hydroxymethylbilane => Uroporphyrinogen III. Hydroxymethylbilane <=> Uroporphyrinogen III + H2O (R03165, EC 4.2.1.75). Catalysed by uroporphyrinogen-III synthase: UROS (105717953).
5) Uroporphyrinogen III => Coproporphyrinogen III. Uroporphyrinogen III <=> Coproporphyrinogen III + 4 CO2 (R03197, EC 4.1.1.37). Catalysed by uroporphyrinogen decarboxylase: UROD (105704990).
6) Coproporphyrinogen III => Protoporphyrinogen IX. Coproporphyrinogen III + Oxygen <=> Protoporphyrinogen IX + 2 CO2 + 2 H2O (R03220, EC 1.3.3.3). Catalysed by coproporphyrinogen III oxidase: CPOX (105734357).
7) Protoporphyrinogen IX => Protoporphyrin. Protoporphyrinogen IX + 3 Oxygen <=> Protoporphyrin + 3 Hydrogen peroxide (R03222, EC 1.3.3.4). Catalysed by protoporphyrinogen/coproporphyrinogen III oxidase: PPOX (105715324).
8) Protoporphyrin => Heme. Protoporphyrin + Fe2+ <=> Heme + 2 H+ (R00310, EC 4.98.1.1). Catalysed by protoporphyrin/coproporphyrin ferrochelatase: FECH (105712975).

Reaction sequence 2 (genes listed for only part of it)
1) L-Glutamyl-tRNA(Glu) => (S)-4-Amino-5-oxopentanoate. Reaction R04109. No gene is listed for this step.
2) (S)-4-Amino-5-oxopentanoate => 5-Aminolevulinate. Reaction R02272. No gene is listed for this step.
3) 5-Aminolevulinate => Porphobilinogen. Reaction R00036 (ALAD), as in step 2 of reaction sequence 1.
4) Porphobilinogen => Hydroxymethylbilane. Reaction R00084 (HMBS), as in step 3 of reaction sequence 1.
5) Hydroxymethylbilane => Uroporphyrinogen III. Reaction R03165 (UROS), as in step 4 of reaction sequence 1.
6) Uroporphyrinogen III => Coproporphyrinogen III. Reaction R03197 (UROD), as in step 5 of reaction sequence 1.
7) Coproporphyrinogen III => Coproporphyrin III. Coproporphyrinogen III + 3 Oxygen <=> Coproporphyrin III + 3 Hydrogen peroxide (R04178, EC 1.3.3.15). Catalysed by protoporphyrinogen/coproporphyrinogen III oxidase: PPOX.
8) Coproporphyrin III => Fe-coproporphyrin III. Fe-coproporphyrin III + 2 H+ <=> Coproporphyrin III + Fe2+ (R11329, EC 4.99.1.9). Catalysed by protoporphyrin/coproporphyrin ferrochelatase: FECH.
9) Fe-coproporphyrin III => Heme. Reaction R11522. No gene is listed for this step.

Further reactions
- L-Glutamate => L-Glutamyl-tRNA(Glu). tRNA(Glu) + L-Glutamate + ATP <=> L-Glutamyl-tRNA(Glu) + Diphosphate + AMP (R05578, EC 6.1.1.17). Catalysed by glutamyl-tRNA synthetase: EARS2 (105725600); bifunctional glutamyl/prolyl-tRNA synthetase: EPRS1 (105721951).
- Cob(II)yrinate a,c diamide => Adenosyl cobyrinate a,c diamide. 2 ATP + 2 Cob(II)yrinate a,c diamide + [Reduced NADPH---hemoprotein reductase] <=> 2 Triphosphate + 2 Adenosyl cobyrinate a,c diamide + [Oxidized NADPH---hemoprotein reductase] (R12184, EC 2.5.1.17). Catalysed by cob(I)alamin adenosyltransferase: MMAB (105728638).
- Cob(I)yrinate a,c diamide => Adenosyl cobyrinate a,c diamide. Cob(I)yrinate a,c diamide + ATP <=> Adenosyl cobyrinate a,c diamide + Triphosphate (R05220, EC 2.5.1.17). Catalysed by cob(I)alamin adenosyltransferase: MMAB.
- Uroporphyrinogen I => Coproporphyrinogen I. Uroporphyrinogen I <=> Coproporphyrinogen I + 4 CO2 (R04972, EC 4.1.1.37). Catalysed by uroporphyrinogen decarboxylase: UROD.
- Heme <=> Biliverdin + Fe2+. Heme + 3 [Reduced NADPH---hemoprotein reductase] + 3 Oxygen <=> Biliverdin + CO + Fe2+ + 3 [Oxidized NADPH---hemoprotein reductase] + 3 H2O (R00311, EC 1.14.14.18). Catalysed by heme oxygenase 1: HMOX1 (105704837).
- Fe2+ => Fe3+. Oxygen + 4 Fe2+ + 4 H+ <=> 4 Fe3+ + 2 H2O (R00078, EC 1.16.3.1). Catalysed by ferritin heavy chain: 105726922; ferritin light chain: FTL (105722726), 135274850; hephaestin: HEPHL1 (105711901), HEPH (105722994); ferritin, mitochondrial: FTMT (105716305); frataxin: FXN (105718566).
- Biliverdin => Bilirubin. Bilirubin + NAD+ <=> Biliverdin + NADH + H+ (R02391, EC 1.3.1.24). Catalysed by biliverdin reductase: BLVRA (105731517); biliverdin reductase / flavin reductase: BLVRB (105723427).
- Bilirubin => Bilirubin beta-diglucuronide. 2 UDP-glucuronate + Bilirubin <=> 2 UDP + Bilirubin beta-diglucuronide (R02389, EC 2.4.1.17). Catalysed by glucuronosyltransferase: 105731571, 105731572, 105731574, 110569498, 135270973.
- Bilirubin beta-diglucuronide => D-Urobilinogen. Bilirubin beta-diglucuronide + 2 H2O + 3 Reduced acceptor <=> D-Urobilinogen + 2 D-Glucuronate + 3 Acceptor (R04979, EC 3.2.1.31). Catalysed by beta-glucuronidase: GUSB (105714942).
- Biliverdin => Bilirubin. Bilirubin + NADP+ <=> Biliverdin + NADPH + H+ (R02393, EC 1.3.1.24). Catalysed by biliverdin reductase: BLVRA; biliverdin reductase / flavin reductase: BLVRB.
- Heme => Cytochrome c. Cytochrome c <=> Apocytochrome c + Heme (R02480, EC 4.4.1.17). Catalysed by cytochrome c heme-lyase: 105705407.
- Heme => Heme O. Heme + H2O + trans,trans-Farnesyl diphosphate <=> Heme O + Diphosphate (R07411, EC 2.5.1.141). Catalysed by heme o synthase: 105717698.
- Heme O => Heme A. Heme O + H2O + 2 Acceptor <=> Heme A + 2 Reduced acceptor (R07412, EC 1.17.99.9). Catalysed by heme a synthase: COX15 (105708193).
- Cob(I)alamin => Cobamide coenzyme. ATP + Cob(I)alamin <=> Triphosphate + Cobamide coenzyme (R01492, EC 2.5.1.17). Catalysed by cob(I)alamin adenosyltransferase: MMAB.
- Cobinamide => Adenosyl cobinamide. ATP + Cobinamide <=> Triphosphate + Adenosyl cobinamide (R07268, EC 2.5.1.17). Catalysed by cob(I)alamin adenosyltransferase: MMAB.

Name of this pathway: Porphyrin metabolism - Aotus nancymaae (Ma's night monkey)
KEGG pathway anan00860
Class: Metabolism > Metabolism of cofactors and vitamins

Modules complete in this genome
- Heme biosynthesis, animals and fungi, glycine => heme (M00868)
